Organism: Cenchrus purpureus
Source: MapMan bin assignment (PLAZA 5.0)

Galactose oxidase (1):
GWHGAORA026991

O-acetyltransferase (1):
GWHGAORA042929

Beta-galactosidase (23):
GWHGAORA003072, GWHGAORA058902, GWHGAORA043754, GWHGAORA038025, GWHGAORA030735, GWHGAORA038665, GWHGAORA015894, GWHGAORA045632, GWHGAORA056820, GWHGAORA037256, GWHGAORA003077, GWHGAORA026973, GWHGAORA043585, GWHGAORA003707, GWHGAORA012238, GWHGAORA029675, GWHGAORA026334, GWHGAORA048411, GWHGAORA002550, GWHGAORA007397, GWHGAORA038024, GWHGAORA032606, GWHGAORA054599

Alpha-L-arabinofuranosidase activities (35):
GWHGAORA000888, GWHGAORA000889, GWHGAORA005593, GWHGAORA005799, GWHGAORA010691, GWHGAORA010693, GWHGAORA010913, GWHGAORA011531, GWHGAORA011532, GWHGAORA011716, GWHGAORA021118, GWHGAORA022122, GWHGAORA022152, GWHGAORA023705, GWHGAORA025272, GWHGAORA025305, GWHGAORA027346, GWHGAORA032897, GWHGAORA042109, GWHGAORA042279, GWHGAORA042281, GWHGAORA042291, GWHGAORA042510, GWHGAORA042511, GWHGAORA042514,
GWHGAORA042516, GWHGAORA043017, GWHGAORA043020, GWHGAORA050015, GWHGAORA055774, GWHGAORA060755, GWHGAORA060770, GWHGAORA062416, GWHGAORA063327, GWHGAORA064742

Glycosyltransferase (4):
GWHGAORA003602, GWHGAORA003678, GWHGAORA038564, GWHGAORA038639

MapMan bin: Cell wall organisation > pectin > rhamnogalacturonan I > modification and degradation
Identifier: 21.3.2.2
Parent bin: Cell wall organisation > pectin > rhamnogalacturonan I
Child terms with annotated genes: Cell wall organisation > pectin > rhamnogalacturonan I > modification and degradation > rhamnogalacturonan-I galactose oxidase (RUBY) (1); Cell wall organisation > pectin > rhamnogalacturonan I > modification and degradation > rhamnogalacturonan-I O-acetyltransferase (TBL) (1); Cell wall organisation > pectin > rhamnogalacturonan I > modification and degradation > beta-galactosidase (BGAL) (23); Cell wall organisation > pectin > rhamnogalacturonan I > modification and degradation > alpha-L-arabinofuranosidase activities (35); Cell wall organisation > pectin > rhamnogalacturonan I > modification and degradation > glycosyltransferase (MUCI70) (4)
